Pathway: Dioxin degradation - Peterkaempfera bronchialis
KEGG pathway stri00621
Organism: Peterkaempfera bronchialis (Prokaryotes > Bacteria > Actinomycetota > Peterkaempfera)
Derived from the reference map by orthology, which does not show that the pathway is active here.
Class: Metabolism > Xenobiotics biodegradation and metabolism

Dioxins and dioxin-like compounds, including PCDDs, PCDFs and PCBs, are persistent organic pollutants (POPs) that are resistant to environmental degradation. However, POPs can be degraded by certain microorganisms with acquisition of a novel set of enzymes, such as biphenyl degradation by Paraburkholderia xenovorans LB400 involving four novel enzymes encoded in operon-like structures. DDT, another POP, and carbazol are also known to be degraded in similar pathways.

## Reactions
* 2-Hydroxy-2,4-pentadienoate => 4-Hydroxy-2-oxopentanoate. 2-Hydroxy-2,4-pentadienoate + H2O <=> 4-Hydroxy-2-oxopentanoate (R02601, EC 4.2.1.80). Catalysed by 2-keto-4-pentenoate hydratase: C7M71_005330.
* 4-Hydroxy-2-oxopentanoate => Pyruvate + Acetaldehyde. Acetaldehyde + Pyruvate <=> 4-Hydroxy-2-oxopentanoate (R00750, EC 4.1.3.39). Catalysed by 4-hydroxy 2-oxovalerate aldolase: C7M71_004275, dmpG (C7M71_005340).
* Acetaldehyde => Acetyl-CoA. Acetaldehyde + CoA + NAD+ <=> Acetyl-CoA + NADH + H+ (R00228, EC 1.2.1.10). Catalysed by acetaldehyde dehydrogenase: C7M71_005335.
* 2-Hydroxymuconate <=> gamma-Oxalocrotonate (R03966, EC 5.3.2.6). Catalysed by 4-oxalocrotonate tautomerase: C7M71_013870.
